spermine and spermidine degradation I

Organism: Hordeum vulgare subsp. vulgare
Source: BarleyCyc enzyme list, placed on PMN pathways by enzyme name (computationally predicted pathway/genome database)

Reactions in order:
1. acetyl-CoA + spermine => N1-acetylspermine + coenzyme A + H+ (EC 2.3.1.57; RXN-9939)
   no enzyme is linked to this step in the database
2. N1-acetylspermine + dioxygen + H2O => spermidine + 3-acetamidopropanal + hydrogen peroxide (EC 1.5.3.13; RXN-9940)
   enzyme: N1-acetylspermine oxidase, encoded by HORVU.MOREX.r3.4HG0400080, HORVU.MOREX.r3.7HG0747970, HORVU.MOREX.r3.7HG0747940, HORVU.MOREX.r3.6HG0588230
3. spermine + dioxygen + H2O => spermidine + 3-aminopropanal + hydrogen peroxide (EC 1.5.3.17, 1.5.3.16; RXN-9015)
   enzyme: spermine oxidase, encoded by HORVU.MOREX.r3.3HG0284180, HORVU.MOREX.r3.4HG0400080, HORVU.MOREX.r3.7HG0747970, HORVU.MOREX.r3.7HG0747940, HORVU.MOREX.r3.6HG0588230, HORVU.MOREX.r3.7HG0701580, HORVU.MOREX.r3.2HG0188220, HORVU.MOREX.r3.7HG0720280, HORVU.MOREX.r3.2HG0194790, HORVU.MOREX.r3.6HG0617270, HORVU.MOREX.r3.2HG0211680, HORVU.MOREX.r3.2HG0211700, HORVU.MOREX.r3.6HG0631680
4. acetyl-CoA + spermidine => N1-acetylspermidine + H+ + coenzyme A (EC 2.3.1.57; SPERMACTRAN-RXN)
   enzyme: diamine N-acetyltransferase, encoded by HORVU.MOREX.r3.5HG0518140, HORVU.MOREX.r3.4HG0333540
   follows step 2
5. N1-acetylspermidine + dioxygen + H2O => putrescine + 3-acetamidopropanal + hydrogen peroxide (EC 1.5.3.13, 1.5.3.17; RXN-12091)
   enzyme: N1-acetylspermidine oxidase, encoded by HORVU.MOREX.r3.3HG0284180, HORVU.MOREX.r3.7HG0701580, HORVU.MOREX.r3.2HG0188220, HORVU.MOREX.r3.2HG0194790, HORVU.MOREX.r3.6HG0617270, HORVU.MOREX.r3.2HG0211680, HORVU.MOREX.r3.2HG0211700, HORVU.MOREX.r3.6HG0631680

Genes (15): HORVU.MOREX.r3.4HG0400080, HORVU.MOREX.r3.7HG0747970, HORVU.MOREX.r3.7HG0747940, HORVU.MOREX.r3.6HG0588230, HORVU.MOREX.r3.3HG0284180, HORVU.MOREX.r3.7HG0701580, HORVU.MOREX.r3.2HG0188220, HORVU.MOREX.r3.7HG0720280, HORVU.MOREX.r3.2HG0194790, HORVU.MOREX.r3.6HG0617270, HORVU.MOREX.r3.2HG0211680, HORVU.MOREX.r3.2HG0211700, HORVU.MOREX.r3.6HG0631680, HORVU.MOREX.r3.5HG0518140, HORVU.MOREX.r3.4HG0333540

Identifier: PWY-6117
Synonyms: polyamine degradation I
Pathway class: Spermine and Spermidine Degradation
Expected taxonomic range: Opisthokonta; Apicomplexa
References: PMID 13678416, 16756494, 15221502, 17371265

Summary (from the reference record of this pathway):
General Background Polyamines such as spermine and spermidine are required for normal cellular function through their interaction with cellular macromolecules. They are critical regulators of cell growth, differentiation and death. Their metabolism is complex and many mechanisms regulate their levels to maintain polyamine homeostasis, including transcriptional, translational and post-translational regulation. Polyamine research has been of particular interest in the development of drugs to treat parasitic infections and cancer. Polyamines are found in all forms of life with the exception of the Methanobacteriales and Halobacteriales orders of archaea. In eukaryotic cells, the three polyamines spermine, spermidine and putrescine are biosynthesized from L-arginine (via L-ornithine) and L-methionine (see pathways spermine biosynthesis, spermidine biosynthesis I and putrescine biosynthesis III). Their degradation has been described as a retroconversion (or counter-conversion) of the biosynthetic process. Reviewed in [PMID 13678416] and [PMID 16756494]. Also see putrescine degradation III. About This Pathway In mammalian cells, the main mechanism for spermine and spermidine degradation involves the use of acetyl-CoA to convert them to N1-acetylated derivatives in the cytosol (a rate-limiting, or regulatory step) controlled by the inducible enzyme spermidine/spermine N1-acetyltransferase. This is followed by oxidation of the N1-acetylated derivatives in perosxisomes by a peroxisomal polyamine oxidase that has a preference for acetylated substrates. In addition, a cytosolic spermine oxidase degrades spermine to spermidine. The 3-aminopropanal formed in this reaction is an intermediate in β-alanine biosynthesis (see β-alanine biosynthesis I and β-alanine biosynthesis). The metabolic fate of 3-acetamidopropanal is unclear, although it may be metabolized within peroxisomes by aldehyde and alcohol dehydrogenases and may give rise to β-alanine via EC 3.5.1.21 (reviewed in [PMID 15221502]). Hydrogen peroxide may be degraded by peroxisomal catalase. In addition to their retroconversion to spermidine or putrescine, the N1-acetylated derivatives are also be exported from normal cells into the extracellular environment, as is putrescine. However, they are found in high concentration inside cancer cells, which links altered polyamine metabolism with carcinogenesis. This is an active field of research. The direct conversion of spermine to spermidine without acetylation, via spermine oxidase, is a more recent discovery and its significance to polyamine metabolism is under investigation. Reviewed in [PMID 13678416, 16756494] and [PMID 17371265].
